A KEGG organism pathway
Organism: Eggerthella lenta (Prokaryotes > Bacteria > Actinomycetota > Eggerthella)
The steps and any description are KEGG's general ones. This genome's genes are matched to them by orthology.

Reactions:
L-Glutamate => L-Glutamyl 5-phosphate. ATP + L-Glutamate <=> ADP + L-Glutamyl 5-phosphate (R00239, EC 2.7.2.11). Catalysed by glutamate 5-kinase: Elen_2010.
L-Glutamyl 5-phosphate => L-Glutamate 5-semialdehyde. L-Glutamate 5-semialdehyde + Orthophosphate + NADP+ <=> L-Glutamyl 5-phosphate + NADPH + H+ (R03313, EC 1.2.1.41). Catalysed by glutamate-5-semialdehyde dehydrogenase: Elen_2009.

The pathway described above: Carbapenem biosynthesis - Eggerthella lenta
KEGG pathway ele00332
Class: Metabolism > Biosynthesis of other secondary metabolites

Carbapenems are broad-spectrum beta-lactam antibiotics, which are often considered as the antibiotics of last resort. A naturally occurring carbapenem, thienamycin, was first discovered in Streptomyces cattleya. This diagram shows how a simple carbapenem, carbapenem-3-carboxylate, is synthesized from malonyl-CoA and pyrroline-5-carboxylate. For structurally complex carbapenems, such as thienamycin, olivanic acid, epi-thienamycin and carbapenems of the OA-6129 group, uncertainty remains about the mechanism and timing for the inversion of the C-5 carbapenam bridgehead, the desaturation of the C-2/C-3 bond and the attachment of the C-2 and C-6 side chains.
